Pyridoxal 5'-phosphate biosynthesis in Cutibacterium porci

Class: Cofactor biosynthesis. Proteins placed by automatic annotation (unreviewed entries).

Member: pyridoxal 5'-phosphate synthase (glutamine hydrolyzing) (EC 4.3.3.6). Genes: pdxS (FYJ43_06410, A0A7K0J6V7)
  aldehydo-D-ribose 5-phosphate + D-glyceraldehyde 3-phosphate + L-glutamine = pyridoxal 5'-phosphate + L-glutamate + phosphate + 3 H2O + H(+) [RHEA:31507]
Member: pyridoxal 5'-phosphate synthase (glutamine hydrolyzing) (EC 4.3.3.6); glutaminase (EC 3.5.1.2). Genes: pdxT (FYJ43_06405, A0A7K0J7H1)
  aldehydo-D-ribose 5-phosphate + D-glyceraldehyde 3-phosphate + L-glutamine = pyridoxal 5'-phosphate + L-glutamate + phosphate + 3 H2O + H(+) [RHEA:31507]
  L-glutamine + H2O = L-glutamate + NH4(+) [RHEA:15889]
